Pathway: Biotin metabolism - Scheffersomyces stipitis
KEGG pathway pic00780
Organism: Scheffersomyces stipitis (Eukaryotes > Fungi > Ascomycetes > Pichiomycetes)
Genes are placed on KEGG's reference pathway by orthology. The organism may not use every step.
Class: Metabolism > Metabolism of cofactors and vitamins

Biotin (vitamin H or vitamin B7) is the essential cofactor of biotin-dependent carboxylases, such as pyruvate carboxylase and acetyl-CoA carboxylase. Mammals cannot synthesize biotin, while in bacteria, fungi, and plants it is synthesized from pimelate thioester through different pathways. In E. coli and many organisms, pimelate thioester is derived from malonyl-ACP. The pathway starts with the methylation to malonyl-ACP methyl ester, followed by the fatty acid chain elongation cycle to form pimeloyl-ACP methyl ester, which is then demethylated to form pimeloyl-ACP. Pimeloyl-ACP is converted to biotin through the final four steps in the biotin bicyclic ring assembly, which are conserved among biotin-producing organisms. In B. subtilis, biotin is derived from pimeloyl-ACP formed by oxidative cleavage of long-chain acyl-ACPs. Some bacteria synthesize biotin from pimeloyl-CoA derived from pimelate. Biotin is covalently attached to biotin-dependent carboxylase by biotin protein ligase, also known as holocarboxylase synthase in mammals, to form an active holocarboxylase. After degradation of the biotinylated carboxylase into biocytin, it is further degraded by biotinidase to release free biotin, which is recycled in holocarboxylase synthesis. Biotin is catabolized by beta-oxidation of the valeric acid side chain or oxidation of sulfur in the heterocyclic ring.

Reactions:
* Malonyl-[acp] methyl ester => 3-Ketoglutaryl-[acp] methyl ester. Malonyl-[acp] methyl ester + Malonyl-[acyl-carrier protein] <=> 3-Ketoglutaryl-[acp] methyl ester + CO2 + Acyl-carrier protein (R10115, EC 2.3.1.179). Catalysed by 3-oxoacyl-[acyl-carrier-protein] synthase II: CEM1 (PICST_64208).
* 3-Ketoglutaryl-[acp] methyl ester => 3-Hydroxyglutaryl-[acp] methyl ester. 3-Ketoglutaryl-[acp] methyl ester + NADPH + H+ <=> 3-Hydroxyglutaryl-[acp] methyl ester + NADP+ (R10116, EC 1.1.1.100). Catalysed by 3-oxoacyl-[acyl-carrier protein] reductase: OAR1 (PICST_49034).
* Glutaryl-[acp] methyl ester => 3-Ketopimeloyl-[acp] methyl ester. Glutaryl-[acp] methyl ester + Malonyl-[acyl-carrier protein] <=> 3-Ketopimeloyl-[acp] methyl ester + CO2 + Acyl-carrier protein (R10119, EC 2.3.1.179). Catalysed by 3-oxoacyl-[acyl-carrier-protein] synthase II: CEM1.
* 3-Ketopimeloyl-[acp] methyl ester => 3-Hydroxypimeloyl-[acp] methyl ester. 3-Ketopimeloyl-[acp] methyl ester + NADPH + H+ <=> 3-Hydroxypimeloyl-[acp] methyl ester + NADP+ (R10120, EC 1.1.1.100). Catalysed by 3-oxoacyl-[acyl-carrier protein] reductase: OAR1.
* Dethiobiotin => Biotin. Dethiobiotin + Sulfur donor + 2 S-Adenosyl-L-methionine + 2 e- + 2 H+ <=> Biotin + 2 L-Methionine + 2 5'-Deoxyadenosine (R01078, EC 2.8.1.6). Catalysed by biotin synthase: BIO2 (PICST_30955).
* Biotin => Biotinyl-5'-AMP. ATP + Biotin <=> Diphosphate + Biotinyl-5'-AMP (R01074, EC 6.3.4.10, 6.3.4.11, 6.3.4.15, 6.3.4.9). Catalysed by biotin---protein ligase: BPL1 (PICST_69676).
* Biotinyl-5'-AMP => Holo-[carboxylase]. Biotinyl-5'-AMP + Apo-[carboxylase] <=> AMP + Holo-[carboxylase] (R05145, EC 6.3.4.10, 6.3.4.11, 6.3.4.15, 6.3.4.9). Catalysed by biotin---protein ligase: BPL1.
